Ligand: RETN
Organism: Equus caballus

Receptors in cell-cell communication lists:
- TLR4 (Toll-like receptor 4): listed by ConnectomeDB2025; inferred from the human pair; PMID 19754671